Organism: Pediococcus cellicola. Proteins placed by automatic annotation (unreviewed entries).

Sub-pathway: 2-amino-4-hydroxy-6-hydroxymethyl-7,8-dihydropteridine diphosphate from 7,8-dihydroneopterin triphosphate
Step 3 of 4: dihydroneopterin aldolase (EC 4.1.2.25). Genes: IV80_GL001770 (A0A0R2IVE2)
  7,8-dihydroneopterin = 6-hydroxymethyl-7,8-dihydropterin + glycolaldehyde [RHEA:10540]
Step 4 of 4: 2-amino-4-hydroxy-6-hydroxymethyldihydropteridine diphosphokinase (EC 2.7.6.3). Genes: IV80_GL001769 (A0A0R2IR62)
  6-hydroxymethyl-7,8-dihydropterin + ATP = (7,8-dihydropterin-6-yl)methyl diphosphate + AMP + H(+) [RHEA:11412]

Sub-pathway: 7,8-dihydrofolate from 2-amino-4-hydroxy-6-hydroxymethyl-7,8-dihydropteridine diphosphate and 4-aminobenzoate
Step 1 of 2: dihydropteroate synthase (EC 2.5.1.15). Genes: IV80_GL001765 (A0A0R2ILM9)
  (7,8-dihydropterin-6-yl)methyl diphosphate + 4-aminobenzoate = 7,8-dihydropteroate + diphosphate [RHEA:19949]

Sub-pathway: 5,6,7,8-tetrahydrofolate from 7,8-dihydrofolate
Step 1 of 1: dihydrofolate reductase (EC 1.5.1.3). Genes: IV80_GL000149 (A0A0R2IVQ1)
  (6S)-5,6,7,8-tetrahydrofolate + NADP(+) = 7,8-dihydrofolate + NADPH + H(+) [RHEA:15009]

Pathway: tetrahydrofolate biosynthesis (cofactor biosynthesis) in Pediococcus cellicola.
